Transport in Leptolinea tardivitalis YMTK 2
Subsystem of EMBL GEMs Leptolinea tardivitalis YMTK 2, a genome-scale metabolic model of Leptolinea tardivitalis YMTK 2. It holds 61 reactions and 53 genes.
The model file names no subsystems; reactions are grouped by the subsystem or pathway that their identifiers have in BiGG, VMH, KEGG or MetaCyc, so a group may be only a fragment of its pathway.

1. 2 Phosphoglycolate transport inout via proton symport (2PGLYCt6)
   H+ [extracellular space] + 2-Phosphoglycolate [extracellular space] <-> 2-Phosphoglycolate [cytosol] + H+ [cytosol]

2. 5 Methylthio D ribose transport inout via proton symport (5MTRt2)
   5-Methylthio-D-ribose [extracellular space] + H+ [extracellular space] <-> 5-Methylthio-D-ribose [cytosol] + H+ [cytosol]

3. L arabinitol transport via passive diffusion (ABTt_1)
   L Arabinitol [extracellular space] <-> L Arabinitol [cytosol]

4. Calcium efflux  via ABC system (CA2abc1), EC 3.6.3, 3.6.3.8
   ATP [cytosol] + Calcium [cytosol] + H2O [cytosol] -> ADP [cytosol] + H+ [cytosol] + Phosphate [cytosol] + Calcium [extracellular space]
   Genes: WP_062420756.1

5. Calcium transport inout via proton antiporter (CAt4)
   Calcium [cytosol] + H+ [extracellular space] <-> H+ [cytosol] + Calcium [extracellular space]
   Genes: WP_062420313.1

6. Oligo-cellulose (6) transport via ABC system (CEL6abc)
   ATP [cytosol] + H2O [cytosol] + Cellulose (n=6 repeating units) [extracellular space] -> ADP [cytosol] + H+ [cytosol] + Phosphate [cytosol] + Cellulose (n=6 repeating units) [cytosol]
   Genes: WP_062422466.1 and WP_062422467.1 and WP_062422468.1 and WP_062422469.1 and WP_062422470.1

7. Oligo-cellulose transport via ABC system (CELabc)
   ATP [cytosol] + H2O [cytosol] + Cellulose (n=4 repeating units) [extracellular space] -> ADP [cytosol] + H+ [cytosol] + Phosphate [cytosol] + Cellulose (n=4 repeating units) [cytosol]
   Genes: WP_062422466.1 and WP_062422467.1 and WP_062422468.1 and WP_062422469.1 and WP_062422470.1

8. Cellobiose transport via ATP transporter (CELLBabc)
   ATP [cytosol] + H2O [cytosol] + Cellobiose [extracellular space] -> ADP [cytosol] + H+ [cytosol] + Phosphate [cytosol] + Cellobiose [cytosol]
   Genes: WP_062422466.1 and WP_062422467.1 and WP_062422468.1 and WP_062422469.1 and WP_062422470.1

9. Citrate transport in via Zn complex (CITt15)
   Citrate [extracellular space] + H+ [extracellular space] + Zinc [extracellular space] -> Citrate [cytosol] + H+ [cytosol] + Zinc [cytosol]

10. COAt
   CoA [extracellular space] <-> CoA [cytosol]

11. Cys Gly transport in via symport (CYSGLYt2ir)
   Cys-Gly [extracellular space] + H+ [extracellular space] -> Cys-Gly [cytosol] + H+ [cytosol]

12. Dodecanoate transport via proton symport (DDCAt2pp)
   Dodecanoate (n-C12:0) [periplasm] + H+ [periplasm] -> Dodecanoate (n-C12:0) [cytosol] + H+ [cytosol]

13. Dextrin transport in via proton symport (DEXTRINt2)
   H+ [extracellular space] + Dextrin [extracellular space] -> H+ [cytosol] + Dextrin [cytosol]

14. Ethanesulfonate transport via ABC system (ETHSabc)
   ATP [cytosol] + H2O [cytosol] + Ethanesulfonate [extracellular space] -> ADP [cytosol] + H+ [cytosol] + Phosphate [cytosol] + Ethanesulfonate [cytosol]

15. Iron (II) transport via ABC system (FE2abc)
   ATP [cytosol] + H2O [cytosol] + Fe2+ [extracellular space] -> ADP [cytosol] + Fe2+ [cytosol] + H+ [cytosol] + Phosphate [cytosol]
   Genes: WP_062421169.1 or WP_081419754.1

16. Iron (III) transport via ABC system (FE3abc), EC 3.6.3.30
   ATP [cytosol] + H2O [cytosol] + Fe3+ [extracellular space] -> ADP [cytosol] + Fe3+ [cytosol] + H+ [cytosol] + Phosphate [cytosol]
   Genes: (WP_062420660.1 and WP_062420752.1 and WP_081419945.1) or (WP_062420752.1 and WP_062422482.1 and WP_081419945.1)

17. D galactose transport in via proton symport (GALt2)
   D-Galactose [extracellular space] + H+ [extracellular space] -> D-Galactose [cytosol] + H+ [cytosol]
   Genes: WP_062420820.1

18. Galactitol transport via PEP:Pyr PTS (GALTpts)
   Phosphoenolpyruvate [cytosol] + Galactitol [extracellular space] -> Galactitol 1-phosphate [cytosol] + Pyruvate [cytosol]

19. D-glucuronate transport via proton symport, reversible (GLCURt2r)
   D-Glucuronate [extracellular space] + H+ [extracellular space] <-> D-Glucuronate [cytosol] + H+ [cytosol]

20. L-glutamate transport via ABC system (GLUabc), EC 3.6.3.21
   ATP [cytosol] + H2O [cytosol] + L-Glutamate [extracellular space] -> ADP [cytosol] + L-Glutamate [cytosol] + H+ [cytosol] + Phosphate [cytosol]
   Genes: WP_062423181.1 and WP_062423339.1

21. Glucan transport via ATP transporter (GLUCAN2abc)
   ATP [cytosol] + H2O [cytosol] + Beta-1,3/1,4-glucan (Barley, n=6, Glc beta1->3,4 Glc) [extracellular space] -> ADP [cytosol] + H+ [cytosol] + Phosphate [cytosol] + Beta-1,3/1,4-glucan (Barley, n=6, Glc beta1->3,4 Glc) [cytosol]

22. Glucan transport via ATP transporter (GLUCANabc)
   ATP [cytosol] + H2O [cytosol] + Beta-1,3/1,4-glucan (Barley, n=4, Glc beta1->3,4 Glc) [extracellular space] -> ADP [cytosol] + H+ [cytosol] + Phosphate [cytosol] + Beta-1,3/1,4-glucan (Barley, n=4, Glc beta1->3,4 Glc) [cytosol]

23. Glycine betaine transport via proton symport, reversible (GLYBt2r)
   Glycine betaine [extracellular space] + H+ [extracellular space] <-> Glycine betaine [cytosol] + H+ [cytosol]

24. Hexadecanoate transport via proton symport (HDCAt2pp)
   H+ [periplasm] + Hexadecanoate (n-C16:0) [periplasm] -> H+ [cytosol] + Hexadecanoate (n-C16:0) [cytosol]
   Genes: WP_062423414.1

25. Indoleacetaldehyde transport  extracellular (ID3ACALDt)
   Indole 3 acetaldehyde [cytosol] <-> Indole 3 acetaldehyde [extracellular space]

26. Laminoribiose transport via ABC-transporter (LMN2abc)
   ATP [cytosol] + H2O [cytosol] + Laminaribiose [extracellular space] -> ADP [cytosol] + H+ [cytosol] + Phosphate [cytosol] + Laminaribiose [cytosol]

27. Maltose transport via ABC system (MALTabc), EC 3.6.3.19
   ATP [cytosol] + H2O [cytosol] + Maltose [extracellular space] -> ADP [cytosol] + H+ [cytosol] + Maltose [cytosol] + Phosphate [cytosol]

28. Maltotriose transport via ABC system (MALTTRabc), EC 3.6.3
   ATP [cytosol] + H2O [cytosol] + Maltotriose [extracellular space] -> ADP [cytosol] + H+ [cytosol] + Maltotriose [cytosol] + Phosphate [cytosol]

29. MAN6P transport inout via proton symport (MAN6Pt6)
   H+ [extracellular space] + D-Mannose 6-phosphate [extracellular space] <-> H+ [cytosol] + D-Mannose 6-phosphate [cytosol]

30. Mannobiose transport via ABC transporter (MANBabc)
   ATP [cytosol] + H2O [cytosol] + Mannobiose (beta-1,4) [extracellular space] -> ADP [cytosol] + H+ [cytosol] + Phosphate [cytosol] + Mannobiose (beta-1,4) [cytosol]
   Genes: WP_062422466.1 and WP_062422467.1 and WP_062422468.1 and WP_062422469.1 and WP_062422470.1

31. Mannotriose transport via ABC transporter (MANTRabc)
   ATP [cytosol] + H2O [cytosol] + Mannotriose (beta-1,4) [extracellular space] -> ADP [cytosol] + H+ [cytosol] + Phosphate [cytosol] + Mannotriose (beta-1,4) [cytosol]
   Genes: WP_062422466.1 and WP_062422467.1 and WP_062422468.1 and WP_062422469.1 and WP_062422470.1

32. Mannotetraose transport via ABC transporter (MANTTRabc)
   ATP [cytosol] + H2O [cytosol] + Mannotetraose [extracellular space] -> ADP [cytosol] + H+ [cytosol] + Phosphate [cytosol] + Mannotetraose [cytosol]
   Genes: WP_062422466.1 and WP_062422467.1 and WP_062422468.1 and WP_062422469.1 and WP_062422470.1

33. L-methionine transport via ABC system (METabc)
   ATP [cytosol] + H2O [cytosol] + L-Methionine [extracellular space] -> ADP [cytosol] + H+ [cytosol] + L-Methionine [cytosol] + Phosphate [cytosol]
   Genes: WP_062422688.1 and WP_062422941.1 and WP_062422942.1

34. L methionine S oxide transport via ABC system (METSabc)
   ATP [cytosol] + H2O [cytosol] + L Methionine S oxide [extracellular space] -> ADP [cytosol] + H+ [cytosol] + Phosphate [cytosol] + L Methionine S oxide [cytosol]
   Genes: WP_062422688.1 and WP_062422941.1 and WP_062422942.1

35. Magnesium transport via ABC system (MG2abc), EC 3.6.3.2
   ATP [cytosol] + H2O [cytosol] + Magnesium [extracellular space] -> ADP [cytosol] + H+ [cytosol] + Magnesium [cytosol] + Phosphate [cytosol]
   Genes: WP_062420471.1

36. Magnesium transport in/out via permease (no H+) (MGt5)
   Magnesium [extracellular space] -> Magnesium [cytosol]
   Genes: WP_062423255.1 or WP_081420044.1

37. Manganese transport in via proton symport (MNt2)
   H+ [extracellular space] + Mn2+ [extracellular space] -> H+ [cytosol] + Mn2+ [cytosol]
   Genes: WP_062421525.1 or WP_062423384.1

38. Molybdate transport via ABC system (MOBDabc), EC 3.6.3.29
   ATP [cytosol] + H2O [cytosol] + Molybdate [extracellular space] -> ADP [cytosol] + H+ [cytosol] + Molybdate [cytosol] + Phosphate [cytosol]

39. Ammonia ireversible transport (periplasm) (NH4tpp_1)
   H+ [periplasm] + Ammonium [periplasm] -> H+ [cytosol] + Ammonium [cytosol]
   Genes: WP_081419876.1

40. O-antigen unit (O5) translocase (OAO5t3pp)
   H+ [periplasm] + Undecaprenyl diphosphate galactose-rhamnose-mannose-abequose-acetyl [cytosol] -> H+ [cytosol] + Undecaprenyl diphosphate galactose-rhamnose-mannose-abequose-acetyl [periplasm]

41. O-antigen unit (O5) translocase (OAO5t3ex)
   Undecaprenyl diphosphate galactose-rhamnose-mannose-abequose-acetyl [periplasm] -> Undecaprenyl diphosphate galactose-rhamnose-mannose-abequose-acetyl [extracellular space]

42. Octadecanoate transport via proton symport (OCDCAt2pp)
   H+ [periplasm] + Octadecanoate (n-C18:0) [periplasm] -> H+ [cytosol] + Octadecanoate (n-C18:0) [cytosol]

43. Octadecenoate transport via proton symport (OCDCEAt2pp)
   H+ [periplasm] + Octadecenoate (n-C18:1) [periplasm] -> H+ [cytosol] + Octadecenoate (n-C18:1) [cytosol]

44. Phosphate transport via ABC system (PIabc), EC 3.6.3.27
   ATP [cytosol] + H2O [cytosol] + Phosphate [extracellular space] -> ADP [cytosol] + H+ [cytosol] + 2 Phosphate [cytosol]
   Genes: WP_062421195.1 or (WP_062421195.1 and WP_062422389.1 and WP_062422390.1 and WP_062422391.1)

45. Raffinose transport in via proton symport (RAFFINt2)
   H+ [extracellular space] + Raffinose [extracellular space] -> H+ [cytosol] + Raffinose [cytosol]

46. D-ribose transport via ABC system (RIBabc), EC 3.6.3.17
   ATP [cytosol] + H2O [cytosol] + D-Ribose [extracellular space] -> ADP [cytosol] + H+ [cytosol] + Phosphate [cytosol] + D-Ribose [cytosol]
   Genes: (WP_062422332.1 and WP_062423105.1 and WP_062423106.1) or (WP_062422979.1 and WP_062422980.1 and WP_062422981.1 and WP_062422982.1)

47. Riboflavin transport in via proton symport (RIBFLVt2)
   H+ [extracellular space] + Riboflavin [extracellular space] -> H+ [cytosol] + Riboflavin [cytosol]

48. Sulfate transport in via proton symport (SO4t2)
   H+ [extracellular space] + Sulfate [extracellular space] -> H+ [cytosol] + Sulfate [cytosol]
   Genes: WP_062421533.1 or WP_062423004.1

49. Sucrose ABC transporter (periplasm) (SUCRabcpp_syn)
   ATP [cytosol] + H2O [cytosol] + Sucrose [periplasm] -> ADP [cytosol] + H+ [cytosol] + Phosphate [cytosol] + Sucrose [cytosol]
   Genes: WP_062420422.1 and WP_062423020.1 and WP_062423021.1 and WP_062423022.1

50. Taurine transport via ABC system (TAURabc), EC 3.6.3.36
   ATP [cytosol] + H2O [cytosol] + Taurine [extracellular space] -> ADP [cytosol] + H+ [cytosol] + Phosphate [cytosol] + Taurine [cytosol]

51. Urate permease (URATEt_1)
   H+ [extracellular space] + Urate [extracellular space] <-> H+ [cytosol] + Urate [cytosol]

52. Xylotriose ABC transport (XYL3abc)
   ATP [cytosol] + H2O [cytosol] + Xylotriose [extracellular space] -> ADP [cytosol] + H+ [cytosol] + Phosphate [cytosol] + Xylotriose [cytosol]

53. D-xylose transport via ABC system (XYLabc)
   ATP [cytosol] + H2O [cytosol] + D-Xylose [extracellular space] -> ADP [cytosol] + H+ [cytosol] + Phosphate [cytosol] + D-Xylose [cytosol]
   Genes: (WP_062421019.1 and WP_062422426.1 and WP_062422662.1) or (WP_062422133.1 and WP_062422333.1 and WP_062423144.1)

54. Xylobiose ABC transport (XYLBabc)
   ATP [cytosol] + H2O [cytosol] + Xylobiose [extracellular space] -> ADP [cytosol] + H+ [cytosol] + Phosphate [cytosol] + Xylobiose [cytosol]

55. Zinc transport via ABC system (ZNabc), EC 3.6.3.5
   ATP [cytosol] + H2O [cytosol] + Zinc [extracellular space] -> ADP [cytosol] + H+ [cytosol] + Phosphate [cytosol] + Zinc [cytosol]

56. Cobalt transport via ABC system (COabc)
   ATP [cytosol] + H2O [cytosol] + Co2+ [extracellular space] -> ADP [cytosol] + Co2+ [cytosol] + H+ [cytosol] + Phosphate [cytosol]
   Genes: WP_062422436.1 and WP_081419959.1

57. Cobalt (Co+2) transport via diffusion (extracellular to cytoplasm) (COBALTt5)
   Co2+ [cytosol] <-> Co2+ [extracellular space]
   Genes: WP_062423255.1

58. Copper transport via ABC system (Cuabc), EC 3.6.3.4
   ATP [cytosol] + H2O [cytosol] + Cu2+ [extracellular space] -> ADP [cytosol] + Cu2+ [cytosol] + H+ [cytosol] + Phosphate [cytosol]

59. Copper export via ATPase (Cut1), EC 3.6.3.4
   ATP [cytosol] + Cu2+ [cytosol] + H2O [cytosol] -> ADP [cytosol] + H+ [cytosol] + Phosphate [cytosol] + Cu2+ [extracellular space]
   Genes: WP_062420567.1

60. Formate transport in via proton symport (FORt2)
   Formate [extracellular space] + H+ [extracellular space] -> Formate [cytosol] + H+ [cytosol]
   Genes: WP_081420004.1

61. Formate transport via diffusion (FORti)
   Formate [cytosol] -> Formate [extracellular space]
   Genes: WP_081420004.1

Genes: WP_062420756.1, WP_062420313.1, WP_062422466.1, WP_062422467.1, WP_062422468.1, WP_062422469.1, WP_062422470.1, WP_062422436.1, WP_081419959.1, WP_062423255.1, WP_062420567.1, WP_062421169.1, WP_081419754.1, WP_062420660.1, WP_062420752.1, WP_081419945.1, WP_062422482.1, WP_081420004.1, WP_062420820.1, WP_062423181.1, WP_062423339.1, WP_062423414.1, WP_062422688.1, WP_062422941.1, WP_062422942.1, WP_062420471.1, WP_081420044.1, WP_062421525.1, WP_062423384.1, WP_081419876.1, WP_062421195.1, WP_062422389.1, WP_062422390.1, WP_062422391.1, WP_062422332.1, WP_062423105.1, WP_062423106.1, WP_062422979.1, WP_062422980.1, WP_062422981.1, WP_062422982.1, WP_062421533.1, WP_062423004.1, WP_062420422.1, WP_062423020.1, WP_062423021.1, WP_062423022.1, WP_062421019.1, WP_062422426.1, WP_062422662.1, WP_062422133.1, WP_062422333.1, WP_062423144.1